Organism: Vibrio brasiliensis LMG 20546. Proteins placed by automatic annotation (unreviewed entries).

Member: chorismate lyase (EC 4.1.3.40). Genes: ubiC (VIBR0546_16106, E8LTN1)
  chorismate = 4-hydroxybenzoate + pyruvate [RHEA:16505]
Member: 4-hydroxybenzoate polyprenyltransferase (EC 2.5.1.39). Genes: ubiA (VIBR0546_16111, E8LTN2)
  all-trans-octaprenyl diphosphate + 4-hydroxybenzoate = 4-hydroxy-3-(all-trans-octaprenyl)benzoate + diphosphate [RHEA:27782]
Member: 2-methoxy-6-polyprenyl-1,4-benzoquinol methylase (EC 2.1.1.201); demethylmenaquinone methyltransferase (EC 2.1.1.163). Genes: ubiE (VIBR0546_10554, E8LUE1)
  a 2-methoxy-6-(all-trans-polyprenyl)benzene-1,4-diol + S-adenosyl-L-methionine = a 5-methoxy-2-methyl-3-(all-trans-polyprenyl)benzene-1,4-diol + S-adenosyl-L-homocysteine + H(+) [RHEA:28286]
  a 2-demethylmenaquinol + S-adenosyl-L-methionine = a menaquinol + S-adenosyl-L-homocysteine + H(+) [RHEA:42640]
Member: 3-demethylubiquinol 3-O-methyltransferase (EC 2.1.1.64); 2-polyprenyl-6-hydroxyphenol methylase (EC 2.1.1.222). Genes: ubiG (VIBR0546_06637, E8LYU9)
  a 3-demethylubiquinol + S-adenosyl-L-methionine = a ubiquinol + S-adenosyl-L-homocysteine + H(+) [RHEA:44380]
  a 3-(all-trans-polyprenyl)benzene-1,2-diol + S-adenosyl-L-methionine = a 2-methoxy-6-(all-trans-polyprenyl)phenol + S-adenosyl-L-homocysteine + H(+) [RHEA:31411]
Other members. Genes: VIBR0546_04819 (E8LNV5), VIBR0546_04824 (E8LNV6), ubiT (VIBR0546_02031, E8LPM0), ubiU (VIBR0546_02041, E8LPM2), ubiV (VIBR0546_02046, E8LPM3), ubiK (VIBR0546_10464, E8LUC3), ubiB (VIBR0546_10544, E8LUD9), ubiJ (VIBR0546_10549, E8LUE0), VIBR0546_20493 (E8LX66), VIBR0546_09669 (E8M0M5)

Pathway: ubiquinone biosynthesis (cofactor biosynthesis) in Vibrio brasiliensis LMG 20546.
